# Lipoic acid metabolism - Sphingomonas paeninsulae
KEGG pathway spha00785
Organism: Sphingomonas paeninsulae (Prokaryotes > Bacteria > Alphaproteobacteria > Sphingomonas)
Genes are placed on KEGG's reference pathway by orthology. The organism may not use every step.
Class: Metabolism > Metabolism of cofactors and vitamins

## Pyruvate oxidation, pyruvate => acetyl-CoA (module M00307, complete in this genome)
(1) Pyruvate + Thiamin diphosphate => 2-(alpha-Hydroxyethyl)thiamine diphosphate. Pyruvate + Thiamin diphosphate <=> 2-(alpha-Hydroxyethyl)thiamine diphosphate + CO2 (R00014, EC 1.2.4.1). Catalysed by pyruvate dehydrogenase E1 component subunit alpha: pdhA (D3Y57_05875); pyruvate dehydrogenase E1 component subunit beta: D3Y57_05880.
(2) 2-(alpha-Hydroxyethyl)thiamine diphosphate + Enzyme N6-(lipoyl)lysine <=> [Dihydrolipoyllysine-residue acetyltransferase] S-acetyldihydrolipoyllysine + Thiamin diphosphate (R03270, EC 1.2.4.1). Catalysed by pyruvate dehydrogenase E1 component subunit alpha: pdhA; pyruvate dehydrogenase E1 component subunit beta: D3Y57_05880.
(3) [Dihydrolipoyllysine-residue acetyltransferase] S-acetyldihydrolipoyllysine => Acetyl-CoA + Enzyme N6-(dihydrolipoyl)lysine. Acetyl-CoA + Enzyme N6-(dihydrolipoyl)lysine <=> CoA + [Dihydrolipoyllysine-residue acetyltransferase] S-acetyldihydrolipoyllysine (R02569, EC 2.3.1.12). Catalysed by pyruvate dehydrogenase E2 component (dihydrolipoyllysine-residue acetyltransferase): D3Y57_09120.
* Alternative to steps 1-3: Pyruvate => Acetyl-CoA. Pyruvate + CoA + NAD+ <=> Acetyl-CoA + CO2 + NADH + H+ (R00209, EC 1.2.1.104). Catalysed by pyruvate dehydrogenase E1 component subunit alpha: pdhA; pyruvate dehydrogenase E1 component subunit beta: D3Y57_05880; dihydrolipoyl dehydrogenase: lpdA (D3Y57_09115), lpdA (D3Y57_17515); pyruvate dehydrogenase E2 component (dihydrolipoyllysine-residue acetyltransferase): D3Y57_09120.
(4) Enzyme N6-(dihydrolipoyl)lysine <=> Enzyme N6-(lipoyl)lysine. Enzyme N6-(dihydrolipoyl)lysine + NAD+ <=> Enzyme N6-(lipoyl)lysine + NADH + H+ (R07618, EC 1.8.1.4). Catalysed by dihydrolipoyl dehydrogenase: lpdA.

## Lipoic acid biosynthesis, plants and bacteria, octanoyl-ACP => dihydrolipoyl-E2/H (module M00881, complete in this genome)
(1) Octanoyl-[acp] => [Lipoyl-carrier protein E2]-N6-octanoyl-L-lysine. Octanoyl-[acp] + Lipoyl-carrier protein E2 <=> [Lipoyl-carrier protein E2]-N6-octanoyl-L-lysine + Acyl-carrier protein (R12427, EC 2.3.1.181). Catalysed by lipoyl(octanoyl) transferase: lipB (D3Y57_16380).
(2) [Lipoyl-carrier protein E2]-N6-octanoyl-L-lysine => Enzyme N6-(dihydrolipoyl)lysine. [Lipoyl-carrier protein E2]-N6-octanoyl-L-lysine + [Fe-S] cluster scaffold protein carrying a [4Fe-4S]2+ cluster + 2 S-Adenosyl-L-methionine + 2 Reduced [2Fe-2S] ferredoxin + 8 H+ <=> Enzyme N6-(dihydrolipoyl)lysine + [Fe-S] cluster scaffold protein + 2 Hydrogen sulfide + 4 Fe2+ + 2 L-Methionine + 2 5'-Deoxyadenosine + 2 Oxidized [2Fe-2S] ferredoxin (R12423, EC 2.8.1.8). Catalysed by lipoyl synthase: lipA (D3Y57_06380).
(3) From the substrate of step 1: Octanoyl-[acp] => [Glycine cleavage system H]-N6-octanoyl-L-lysine. Octanoyl-[acp] + Glycine cleavage system H <=> [Glycine cleavage system H]-N6-octanoyl-L-lysine + Acyl-carrier protein (R12428, EC 2.3.1.181). Catalysed by lipoyl(octanoyl) transferase: lipB.
(4) [Glycine cleavage system H]-N6-octanoyl-L-lysine => Dihydrolipoylprotein. [Glycine cleavage system H]-N6-octanoyl-L-lysine + [Fe-S] cluster scaffold protein carrying a [4Fe-4S]2+ cluster + 2 S-Adenosyl-L-methionine + 2 Reduced [2Fe-2S] ferredoxin + 8 H+ <=> Dihydrolipoylprotein + [Fe-S] cluster scaffold protein + 2 Hydrogen sulfide + 4 Fe2+ + 2 L-Methionine + 2 5'-Deoxyadenosine + 2 Oxidized [2Fe-2S] ferredoxin (R12424, EC 2.8.1.8). Catalysed by lipoyl synthase: lipA.

## Glycine cleavage system (module M00621, partly present)
(1) Glycine + Lipoylprotein <=> [Protein]-S8-aminomethyldihydrolipoyllysine + CO2 (R03425, EC 1.4.4.2). Catalysed by glycine cleavage system P protein (glycine dehydrogenase) subunit 1: D3Y57_16550.
(2) [Protein]-S8-aminomethyldihydrolipoyllysine + Tetrahydrofolate <=> Dihydrolipoylprotein + 5,10-Methylenetetrahydrofolate + Ammonia (R04125, EC 2.1.2.10). Catalysed by glycine cleavage system T protein (aminomethyltransferase): gcvT (D3Y57_16540).
(3) Dihydrolipoylprotein <=> Lipoylprotein. Dihydrolipoylprotein + NAD+ <=> Lipoylprotein + NADH + H+ (R03815, EC 1.8.1.4). Catalysed by dihydrolipoyl dehydrogenase: lpdA.
(4) From the substrate of step 2: Glycine + Tetrahydrofolate => Ammonia + 5,10-Methylenetetrahydrofolate. Glycine + Tetrahydrofolate + NAD+ <=> 5,10-Methylenetetrahydrofolate + Ammonia + CO2 + NADH + H+ (R01221, EC 1.4.1.27). Catalysed by glycine cleavage system P protein (glycine dehydrogenase) subunit 1: D3Y57_16550; dihydrolipoyl dehydrogenase: lpdA; glycine cleavage system T protein (aminomethyltransferase): gcvT; glycine cleavage system H protein: gcvH (D3Y57_16545).

## Further reactions
* Links Enzyme N6-(dihydrolipoyl)lysine + 2-Methylpropanoyl-CoA and [Dihydrolipoyllysine-residue (2-methylpropanoyl)transferase] S-(2-methylpropanoyl)dihydrolipoyllysine. 2-Methylpropanoyl-CoA + Enzyme N6-(dihydrolipoyl)lysine <=> CoA + [Dihydrolipoyllysine-residue (2-methylpropanoyl)transferase] S-(2-methylpropanoyl)dihydrolipoyllysine (R02662, EC 2.3.1.168). Catalysed by 2-oxoisovalerate dehydrogenase E2 component (dihydrolipoyl transacylase): D3Y57_02655, D3Y57_13710.
* Links Enzyme N6-(dihydrolipoyl)lysine + (S)-2-Methylbutanoyl-CoA and [Dihydrolipoyllysine-residue (2-methylpropanoyl)transferase] S-(2-methylbutanoyl)dihydrolipoyllysine. (S)-2-Methylbutanoyl-CoA + Enzyme N6-(dihydrolipoyl)lysine <=> CoA + [Dihydrolipoyllysine-residue (2-methylpropanoyl)transferase] S-(2-methylbutanoyl)dihydrolipoyllysine (R03174, EC 2.3.1.168). Catalysed by 2-oxoisovalerate dehydrogenase E2 component (dihydrolipoyl transacylase): D3Y57_02655, D3Y57_13710.
* Links Enzyme N6-(dihydrolipoyl)lysine + 3-Methylbutanoyl-CoA and [Dihydrolipoyllysine-residue (2-methylpropanoyl)transferase] S-(3-methylbutanoyl)dihydrolipoyllysine. 3-Methylbutanoyl-CoA + Enzyme N6-(dihydrolipoyl)lysine <=> CoA + [Dihydrolipoyllysine-residue (2-methylpropanoyl)transferase] S-(3-methylbutanoyl)dihydrolipoyllysine (R04097, EC 2.3.1.168). Catalysed by 2-oxoisovalerate dehydrogenase E2 component (dihydrolipoyl transacylase): D3Y57_02655, D3Y57_13710.
* 2-Oxoglutarate + Thiamin diphosphate => 3-Carboxy-1-hydroxypropyl-ThPP. 2-Oxoglutarate + Thiamin diphosphate <=> 3-Carboxy-1-hydroxypropyl-ThPP + CO2 (R00621, EC 1.2.4.2). Catalysed by 2-oxoglutarate dehydrogenase E1 component: D3Y57_17505.
* 3-Carboxy-1-hydroxypropyl-ThPP + Enzyme N6-(lipoyl)lysine <=> [Dihydrolipoyllysine-residue succinyltransferase] S-succinyldihydrolipoyllysine + Thiamin diphosphate (R03316, EC 1.2.4.2). Catalysed by 2-oxoglutarate dehydrogenase E1 component: D3Y57_17505.
* Links Thiamin diphosphate + 3-Methyl-2-oxobutanoic acid and 2-Methyl-1-hydroxypropyl-ThPP. 3-Methyl-2-oxobutanoic acid + Thiamin diphosphate <=> 2-Methyl-1-hydroxypropyl-ThPP + CO2 (R07599, EC 1.2.4.4). Catalysed by 2-oxoisovalerate dehydrogenase E1 component subunit alpha: D3Y57_02665, D3Y57_13700; 2-oxoisovalerate dehydrogenase E1 component subunit beta: D3Y57_13705.
* Links 2-Methyl-1-hydroxypropyl-ThPP + Enzyme N6-(lipoyl)lysine and Thiamin diphosphate + [Dihydrolipoyllysine-residue (2-methylpropanoyl)transferase] S-(2-methylpropanoyl)dihydrolipoyllysine. 2-Methyl-1-hydroxypropyl-ThPP + Enzyme N6-(lipoyl)lysine <=> [Dihydrolipoyllysine-residue (2-methylpropanoyl)transferase] S-(2-methylpropanoyl)dihydrolipoyllysine + Thiamin diphosphate (R07600, EC 1.2.4.4). Catalysed by 2-oxoisovalerate dehydrogenase E1 component subunit alpha: D3Y57_02665, D3Y57_13700; 2-oxoisovalerate dehydrogenase E1 component subunit beta: D3Y57_13705.
* Links Thiamin diphosphate + 4-Methyl-2-oxopentanoate and 3-Methyl-1-hydroxybutyl-ThPP. 4-Methyl-2-oxopentanoate + Thiamin diphosphate <=> 3-Methyl-1-hydroxybutyl-ThPP + CO2 (R07601, EC 1.2.4.4). Catalysed by 2-oxoisovalerate dehydrogenase E1 component subunit alpha: D3Y57_02665, D3Y57_13700; 2-oxoisovalerate dehydrogenase E1 component subunit beta: D3Y57_13705.
* Links 3-Methyl-1-hydroxybutyl-ThPP + Enzyme N6-(lipoyl)lysine and Thiamin diphosphate + [Dihydrolipoyllysine-residue (2-methylpropanoyl)transferase] S-(3-methylbutanoyl)dihydrolipoyllysine. 3-Methyl-1-hydroxybutyl-ThPP + Enzyme N6-(lipoyl)lysine <=> [Dihydrolipoyllysine-residue (2-methylpropanoyl)transferase] S-(3-methylbutanoyl)dihydrolipoyllysine + Thiamin diphosphate (R07602, EC 1.2.4.4). Catalysed by 2-oxoisovalerate dehydrogenase E1 component subunit alpha: D3Y57_02665, D3Y57_13700; 2-oxoisovalerate dehydrogenase E1 component subunit beta: D3Y57_13705.
* Links Thiamin diphosphate + (S)-3-Methyl-2-oxopentanoic acid and 2-Methyl-1-hydroxybutyl-ThPP. (S)-3-Methyl-2-oxopentanoic acid + Thiamin diphosphate <=> 2-Methyl-1-hydroxybutyl-ThPP + CO2 (R07603, EC 1.2.4.4). Catalysed by 2-oxoisovalerate dehydrogenase E1 component subunit alpha: D3Y57_02665, D3Y57_13700; 2-oxoisovalerate dehydrogenase E1 component subunit beta: D3Y57_13705.
* Links 2-Methyl-1-hydroxybutyl-ThPP + Enzyme N6-(lipoyl)lysine and Thiamin diphosphate + [Dihydrolipoyllysine-residue (2-methylpropanoyl)transferase] S-(2-methylbutanoyl)dihydrolipoyllysine. 2-Methyl-1-hydroxybutyl-ThPP + Enzyme N6-(lipoyl)lysine <=> [Dihydrolipoyllysine-residue (2-methylpropanoyl)transferase] S-(2-methylbutanoyl)dihydrolipoyllysine + Thiamin diphosphate (R07604, EC 1.2.4.4). Catalysed by 2-oxoisovalerate dehydrogenase E1 component subunit alpha: D3Y57_02665, D3Y57_13700; 2-oxoisovalerate dehydrogenase E1 component subunit beta: D3Y57_13705.
* [Dihydrolipoyllysine-residue succinyltransferase] S-glutaryldihydrolipoyllysine => Enzyme N6-(dihydrolipoyl)lysine + Glutaryl-CoA. Glutaryl-CoA + Enzyme N6-(dihydrolipoyl)lysine <=> CoA + [Dihydrolipoyllysine-residue succinyltransferase] S-glutaryldihydrolipoyllysine (R02571, EC 2.3.1.61). Catalysed by 2-oxoglutarate dehydrogenase E2 component (dihydrolipoamide succinyltransferase): odhB (D3Y57_17510).
* [Dihydrolipoyllysine-residue succinyltransferase] S-succinyldihydrolipoyllysine => Succinyl-CoA + Enzyme N6-(dihydrolipoyl)lysine. Succinyl-CoA + Enzyme N6-(dihydrolipoyl)lysine <=> CoA + [Dihydrolipoyllysine-residue succinyltransferase] S-succinyldihydrolipoyllysine (R02570, EC 2.3.1.61). Catalysed by 2-oxoglutarate dehydrogenase E2 component (dihydrolipoamide succinyltransferase): odhB.

## Modules complete in this genome
* Pyruvate oxidation, pyruvate => acetyl-CoA (M00307)
* Lipoic acid biosynthesis, plants and bacteria, octanoyl-ACP => dihydrolipoyl-E2/H (M00881)
